A KEGG organism pathway
Organism: Polynucleobacter yangtzensis (Prokaryotes > Bacteria > Betaproteobacteria > Polynucleobacter)
Genes are placed on KEGG's reference pathway by orthology. The organism may not use every step.

Genes
* PKF023_16520: putative transcriptional regulator [K07690]
* PKF023_02680: outer membrane protein [K12340]

This pathway is Pertussis - Polynucleobacter yangtzensis.
KEGG pathway pyt05133
Class: Human Diseases > Infectious disease: bacterial
